Protein homeostasis > proteolysis > protease inhibitor activities > PR6 protease inhibitor
Beta vulgaris subsp. vulgaris, MapMan bin assignment (MapMan store resource 534)

Identifier: 19.4.6.4
Parent bin: Protein homeostasis > proteolysis > protease inhibitor activities

Genes assigned to this bin (12):
bv5_120610_trqe, bv5_120630_zrwq, bv5_120640_tmyg, bv5_120650_ntqp, bv5_120660_zkjr, bv5_120670_pszo, bv5_120680_dqeh, bv5_120690_mquo, bv5_120700_icio, bv8_194010_psrm, bv8_194020_jwkr, bv9_216830_rexd
